Heme A biosynthesis in Sphingobium wenxiniae

Class: Porphyrin-containing compound metabolism. Proteins placed by automatic annotation (unreviewed entries).

Sub-pathway: heme A from heme O
Step 1 of 1: heme a synthase (EC 1.17.99.9). Genes: ctaA (ATN00_09145, A0A0S3EYE7), ctaA (IQ35_01287, A0A562KIB1)
  Fe(II)-heme o + 2 A + H2O = Fe(II)-heme a + 2 AH2 [RHEA:63388]
